Thiamine biosynthesis in Nitrosopumilus maritimus SCM1

Genome GCF_000018465.1 (Nitrososphaerota); 6 of 11 orthologous groups present.

- ThiC, 4-amino-2-methyl-5-hydroxymethylpyrimidine (HMP) synthase ThiC (COG0422; EC 4.1.99.17): NMAR_RS02910 (WP_012214926.1, 442 aa)
  5-amino-1-(5-phospho-beta-D-ribosyl)imidazole + S-adenosyl-L-methionine = 4-amino-2-methyl-5-(phosphooxymethyl)pyrimidine + CO + 5'-deoxyadenosine + formate + L-methionine + 3 H(+)
- ThiD, Hydroxymethylpyrimidine/phosphomethylpyrimidine kinase (COG0351; EC 2.7.1.49;EC 2.7.4.7): NMAR_RS02895 (WP_012214925.1, 432 aa)
  4-amino-5-hydroxymethyl-2-methylpyrimidine + ATP = 4-amino-2-methyl-5-(phosphooxymethyl)pyrimidine + ADP + H(+); 4-amino-2-methyl-5-(phosphooxymethyl)pyrimidine + ATP = 4-amino-2-methyl-5-(diphosphooxymethyl)pyrimidine + ADP
- ThiI, Adenylyl- and sulfurtransferase ThiI (COG0301; EC 2.8.1.4): NMAR_RS00250 (WP_148679995.1, 368 aa)
  [ThiI sulfur-carrier protein]-S-sulfanyl-L-cysteine + a uridine in tRNA + 2 reduced [2Fe-2S]-[ferredoxin] + ATP + H(+) = [ThiI sulfur-carrier protein]-L-cysteine + a 4-thiouridine in tRNA + 2 oxidized [2Fe-2S]-[ferredoxin] + AMP + diphosphate
- ThiH, 2-iminoacetate synthase ThiH (COG1060; EC 4.1.99.19): NMAR_RS02965 (WP_012214937.1, 372 aa), NMAR_RS03165 (WP_012214975.1, 419 aa), NMAR_RS03170 (WP_148680065.1, 389 aa), NMAR_RS03965 (WP_012215125.1, 365 aa)
  L-tyrosine + S-adenosyl-L-methionine + NADPH = 2-iminoacetate + 4-methylphenol + 5'-deoxyadenosine + L-methionine + NADP(+)
- ThiL, Thiamine monophosphate kinase (COG0611; EC 2.7.4.16): NMAR_RS07760 (WP_012215831.1, 310 aa)
  thiamine phosphate + ATP = thiamine diphosphate + ADP
- ThiR, Thiamin biosynthesis enzyme, contains thiamin monophosphate synthase domain (COG1992): NMAR_RS02895 (WP_012214925.1, 432 aa)
Not found in this genome: ThiS (COG2104), ThiE (COG0352), ThiG (COG2022), ThiM (COG2145), ThiN (COG1564)
